Brassinosteroid biosynthesis in Striga asiatica

Class: Plant hormone biosynthesis. Proteins placed by automatic annotation (unreviewed entries).

Member: 3-oxo-5alpha-steroid 4-dehydrogenase (NADP(+)) (EC 1.3.1.22). Genes: STAS_33517 (A0A5A7RF69)
  a 3-oxo-5alpha-steroid + NADP(+) = a 3-oxo-Delta(4)-steroid + NADPH + H(+) [RHEA:54384]
